A KEGG organism pathway
Organism: Methanocaldococcus lauensis SG1 (Prokaryotes > Archaea > Methanobacteriota > Methanocaldococcus)
The steps and any description are KEGG's general ones. This genome's genes are matched to them by orthology.

## Genes
eif2a (MLASG1_1033): Translation initiation factor 2 subunit alpha [K03237]
eif2b (MLASG1_0783): Translation initiation factor 2 subunit beta [K03238]
eif2g (MLASG1_0503): Translation initiation factor 2 subunit gamma [K03242]
MLASG1_TRNA23: tRNA-Met [K14230]
MLASG1_TRNA28: tRNA-Met [K14230]
MLASG1_TRNA3: tRNA-Met [K14230]
ths (MLASG1_0446): Thermosome subunit [K04077; EC 5.6.1.7]

This pathway is Integrated stress response (ISR) signaling pathway - Methanocaldococcus lauensis SG1.
KEGG pathway mesa04156
Class: Cellular Processes > Cell growth and death
